PlantSEED subsystem: Pantothenate and CoA biosynthesis

Organism: Solanum lycopersicum. PlantSEED functional roles with their genes and reactions; genes were assigned by protein similarity to curated Arabidopsis enzymes.

3-methyl-2-oxobutanoate hydroxymethyltransferase (EC 2.1.2.11)
  genes: LOC101263146 (Solyc09g007130.2.1)
  H2O + 3-Methyl-2-oxobutanoate + 5-10-Methylenetetrahydrofolate <=> Tetrahydrofolate + 2-Dehydropantoate
Pantoate--beta-alanine ligase (EC 6.3.2.1)
  genes: LOC101260172 (Solyc09g061680.2.1)
  ATP + beta-Alanine + Pantoate <=> PPi + AMP + H+ + PAN
Pantothenate kinase type II, eukaryotic (EC 2.7.1.33)
  genes: LOC778322 (Solyc05g005250.2.1), LOC101251764 (Solyc03g112910.2.1)
  ATP + PAN <=> ADP + H+ + 4-phosphopantothenate
Phosphopantothenoylcysteine synthetase (EC 6.3.2.5)
  genes: Solyc10g011840.1.1, Solyc04g072480.2.1, LOC101254283 (Solyc12g056840.1.1)
  CTP + L-Cysteine + 4-phosphopantothenate => PPi + CMP + H+ + (R)-4'-Phosphopantothenoyl-L-cysteine
Phosphopantothenoylcysteine decarboxylase (EC 4.1.1.36)
  genes: LOC101260558 (Solyc08g080920.2.1), LOC101268263 (Solyc12g056270.1.1)
  H+ + (R)-4'-Phosphopantothenoyl-L-cysteine => CO2 + Phosphopantetheine
Phosphopantetheine adenylyltransferase, type II eukaryotic (EC 2.7.7.3)
  genes: LOC101267963 (Solyc02g062640.2.1)
  ATP + H+ + Phosphopantetheine <=> PPi + Dephospho-CoA
Dephospho-CoA kinase (EC 2.7.1.24)
  genes: Solyc00g134830.1.1, LOC101256544 (Solyc11g013460.1.1)
  ATP + Dephospho-CoA <=> ADP + CoA + H+

Class: Cofactors

MetaCyc pathways covered: coenzyme A biosynthesis I (prokaryotic); phosphopantothenate biosynthesis I